MapMan bin: Chromatin organisation > organelle machinery > SWI-B chromatin-remodeling complexes > component SWIB
Species: Aquilegia oxysepala
Database: MapMan bin assignment (PLAZA 5.0)
Identifier: 12.6.1.1
Parent bin: Chromatin organisation > organelle machinery > SWI-B chromatin-remodeling complexes

Genes assigned to this bin (2):
- Aqoxy6G02793
- Aqoxy3G00466
